Acetyl-CoA biosynthesis in Desulfocicer vacuolatum DSM 3385

Class: Metabolic intermediate biosynthesis. Proteins placed by automatic annotation (unreviewed entries).

Sub-pathway: acetyl-CoA from acetate
Step 1 of 2: acetate kinase (EC 2.7.2.1). Genes: ackA (SAMN02746065_11232, A0A1W2CFI2)
  acetate + ATP = acetyl phosphate + ADP [RHEA:11352]
Step 2 of 2: phosphate acetyltransferase (EC 2.3.1.8). Genes: SAMN02746065_11632 (A0A1W2D9U1)
  acetyl-CoA + phosphate = acetyl phosphate + CoA [RHEA:19521]
